Path2Models BMID000000141456: Sesquiterpenoid and triterpenoid biosynthesis
Organism: Aspergillus clavatus (strain ATCC 1007 / CBS 513.65 / DSM 816 / NCTC 3887 / NRRL 1)
6 reactions and 4 genes.
The model assigns no subsystems; reactions are grouped by the KEGG pathway of their KEGG reaction, so a group may be only a fragment of its pathway. Arrows are two-way because the pipeline did not curate directions.

1. trans,trans-Farnesyl-diphosphate farnesyltransferase (bicyclizing) (MNXR57113_i), EC 4.2.3.9
   Farnesyl diphosphate <=> diphosphate(3-) + (+)-aristolochene  (intracellular)
   Genes: ACLA_063920

2. farnesyl-diphosphate:farnesyl-diphosphate farnesyltransferase (MNXR59177_i), EC 2.5.1.-, 2.5.1.103, 2.5.1.21, 2.5.1.96
   2 Farnesyl diphosphate <=> diphosphate(3-) + presqualene diphosphate  (intracellular)
   Genes: erg9 [ACLA_066340]

3. presqualene-diphosphate diphosphate-lyase (reducing, squalene-forming) (MNXR8602_i), EC 1.3.1.-, 1.3.1.96, 2.5.1.21
   H(+) + presqualene diphosphate + NADPH <=> diphosphate(3-) + squalene + NADP(+)  (intracellular)
   Genes: erg9 [ACLA_066340]

4. squalene,NADPH:oxygen oxidoreductase (2,3-epoxidizing) (MNXR4898_i), EC 1.14.13.132, 1.14.99.7
   H(+) + squalene + dioxygen + NADPH <=> (S)-2,3-epoxysqualene + H2O + NADP(+)  (intracellular)
   Genes: erg1 [ACLA_012730]

5. squalene mutase (cyclizing) (MNXR7569_i), EC 5.4.99.17
   squalene <=> hop-22(29)-ene  (intracellular)
   Genes: ACLA_024280

6. squalene mutase (cyclizing) (MNXR7570_i), EC 4.2.1.129, 5.4.99.17
   H2O + squalene <=> hopan-22-ol  (intracellular)
   Genes: ACLA_024280

Genes: ACLA_063920, erg9, erg1, ACLA_024280